Organism: Vreelandella zhuhanensis. Proteins placed by automatic annotation (unreviewed entries).

Member: 6-carboxytetrahydropterin synthase (EC 4.1.2.50). Genes: GPM19_02545 (A0A7X3GY66), GPM19_00100 (A0A7X3GZ63)
  7,8-dihydroneopterin 3'-triphosphate + H2O = 6-carboxy-5,6,7,8-tetrahydropterin + triphosphate + acetaldehyde + 2 H(+) [RHEA:27966]
Member: 7-carboxy-7-deazaguanine synthase (EC 4.3.99.3). Genes: queE (GPM19_00095, A0A7X3GXY8)
  6-carboxy-5,6,7,8-tetrahydropterin + H(+) = 7-carboxy-7-carbaguanine + NH4(+) [RHEA:27974]
Member: 7-cyano-7-deazaguanine synthase (EC 6.3.4.20). Genes: queC (GPM19_00090, A0A7X3GZ46)
  7-carboxy-7-carbaguanine + NH4(+) + 2 ATP = 7-cyano-7-carbaguanine + 2 AMP + 2 diphosphate + 2 H(+) [RHEA:27982]

Pathway: 7-cyano-7-deazaguanine biosynthesis (purine metabolism) in Vreelandella zhuhanensis.
